Methylglyoxal degradation in Stenomitos frigidus ULC18

Class: Secondary metabolite metabolism. Proteins placed by automatic annotation (unreviewed entries).

Sub-pathway: (R)-lactate from methylglyoxal
Step 2 of 2: hydroxyacylglutathione hydrolase (EC 3.1.2.6). Genes: gloB (C7B82_02405, A0A2T1ENP1)
  an S-(2-hydroxyacyl)glutathione + H2O = a 2-hydroxy carboxylate + glutathione + H(+) [RHEA:21864]
